# Protein biosynthesis > ribosome biogenesis > large ribosomal subunit (LSU)

Organism: Musa acuminata
Source: MapMan bin assignment (PLAZA 5.0)

Protein biosynthesis > ribosome biogenesis > large ribosomal subunit (LSU) > LSU proteome (231):
Ma09_g29420 Ma04_g03290 Ma08_g23960 Ma04_g28720 Ma09_g00430 Ma01_g04700 Ma03_g03650 Ma06_g05060 Ma08_g14980 Ma02_g00470 Ma06_g24940 Ma07_g14060 Ma11_g00780 Ma11_g14230 Ma01_g09890 Ma02_g02910 Ma09_g06010 Ma08_g34120 Ma06_g17400 Ma05_g21010 Ma07_g01380 Ma11_g18950 Ma03_g20900 Ma07_g01300 Ma11_g21090
Ma10_g07390 Ma09_g23430 Ma09_g09730 Ma06_g16180 Ma11_g00640 Ma10_g22710 Ma05_g15560 Ma08_g34130 Ma09_g25400 Ma06_g00670 Ma01_g23230 Ma00_g01840 Ma01_g19500 Ma06_g07400 Ma05_g09270 Ma04_g16260 Ma02_g01500 Ma11_g04920 Ma11_g24950 Ma10_g17150 Ma04_g02910 Ma05_g02960 Ma02_g17870 Ma05_g29450 Ma09_g12180
Ma04_g37710 Ma08_g10300 Ma02_g21120 Ma07_g06570 Ma07_g03880 Ma04_g24910 Ma01_g15300 Ma10_g06060 Ma06_g23310 Ma06_g11370 Ma01_g13000 Ma09_g11350 Ma07_g21190 Ma04_g24630 Ma08_g28070 Ma02_g03670 Ma03_g18980 Ma11_g08620 Ma08_g33230 Ma11_g19780 Ma07_g01960 Ma05_g15600 Ma05_g28030 Ma02_g17140 Ma05_g14600
Ma09_g13500 Ma11_g20970 Ma06_g09150 Ma09_g15680 Ma08_g24590 Ma06_g05290 Ma10_g04040 Ma00_g02740 Ma05_g25240 Ma04_g35040 Ma08_g10080 Ma10_g14310 Ma05_g00870 Ma05_g21120 Ma08_g18050 Ma04_g25540 Ma02_g14490 Ma06_g28790 Ma08_g29860 Ma08_g02390 Ma04_g12360 Ma08_g24610 Ma03_g23810 Ma03_g28710 Ma04_g10490
Ma06_g31060 Ma10_g13090 Ma00_g03400 Ma01_g10140 Ma11_g05240 Ma06_g24090 Ma02_g01240 Ma04_g20650 Ma03_g00630 Ma06_g21260 Ma11_g23780 Ma04_g12660 Ma09_g12810 Ma04_g05830 Ma05_g22800 Ma08_g09040 Ma04_g08190 Ma10_g26340 Ma07_g19380 Ma04_g06390 Ma04_g27730 Ma03_g11320 Ma07_g06810 Ma04_g29360 Ma06_g24100
Ma05_g00430 Ma10_g04060 Ma07_g25200 Ma08_g18330 Ma09_g00190 Ma05_g06570 Ma03_g29710 Ma07_g03230 Ma06_g10350 Ma06_g17140 Ma10_g19700 Ma11_g08480 Ma10_g13320 Ma04_g33160 Ma04_g25850 Ma06_g07220 Ma04_g04260 Ma06_g02170 Ma08_g31060 Ma04_g15270 Ma06_g01710 Ma11_g17730 Ma09_g29680 Ma10_g05300 Ma04_g24890
Ma08_g17750 Ma02_g11930 Ma03_g32530 Ma06_g00680 Ma11_g24570 Ma03_g32390 Ma06_g13530 Ma05_g01000 Ma05_g04720 Ma04_g11430 Ma06_g32850 Ma09_g02370 Ma04_g04610 Ma07_g10640 Ma08_g02490 Ma05_g14470 Ma10_g13770 Ma11_g13020 Ma07_g21220 Ma02_g17300 Ma04_g10730 Ma01_g23340 Ma10_g06800 Ma08_g01430 Ma10_g02230
Ma08_g28580 Ma08_g07630 Ma11_g19060 Ma06_g28970 Ma04_g28630 Ma10_g14410 Ma11_g16960 Ma06_g16150 Ma11_g17700 Ma10_g11380 Ma09_g22810 Ma01_g17660 Ma11_g15020 Ma11_g07750 Ma01_g09150 Ma03_g03410 Ma10_g26720 Ma03_g02340 Ma04_g33180 Ma07_g26580 Ma05_g02510 Ma10_g06200 Ma03_g13020 Ma03_g01330 Ma11_g06520
Ma02_g10930 Ma03_g00640 Ma09_g03100 Ma10_g14300 Ma02_g02560 Ma05_g12770 Ma01_g19510 Ma07_g09230 Ma09_g22950 Ma09_g26420 Ma05_g06910 Ma06_g00830 Ma05_g29420 Ma06_g24450 Ma06_g07900 Ma04_g06070 Ma04_g37100 Ma07_g26990 Ma11_g07600 Ma06_g35440 Ma06_g16140 Ma07_g03890 Ma07_g20800 Ma04_g07350 Ma11_g13580
Ma06_g00690 Ma05_g01250 Ma10_g29730 Ma04_g09580 Ma10_g02880 Ma03_g16710

Protein biosynthesis > ribosome biogenesis > large ribosomal subunit (LSU) > LSU processome (55):
Ma07_g09830, Ma10_g23480, Ma11_g19930, Ma03_g17980, Ma04_g31500, Ma06_g21330, Ma01_g10080, Ma06_g00050, Ma11_g23920, Ma07_g29130, Ma03_g30280, Ma05_g01160, Ma07_g07840, Ma00_g03000, Ma03_g07990, Ma06_g32090, Ma03_g22560, Ma10_g18270, Ma07_g21640, Ma07_g16850, Ma04_g20500, Ma05_g22620, Ma08_g30140, Ma07_g09890, Ma11_g09130,
Ma01_g01860, Ma03_g07360, Ma04_g38480, Ma03_g04150, Ma03_g25030, Ma10_g03320, Ma06_g13870, Ma08_g13500, Ma02_g19150, Ma06_g32820, Ma04_g31540, Ma06_g29650, Ma01_g10020, Ma07_g17880, Ma09_g29190, Ma04_g19260, Ma03_g31560, Ma03_g20030, Ma01_g17000, Ma11_g17180, Ma06_g24530, Ma05_g31740, Ma01_g17720, Ma05_g11710, Ma06_g00010,
Ma08_g31740, Ma03_g19160, Ma02_g24790, Ma11_g22160, Ma00_g04180

Identifier: 17.1.2
Parent bin: Protein biosynthesis > ribosome biogenesis
Child terms with annotated genes: Protein biosynthesis > ribosome biogenesis > large ribosomal subunit (LSU) > LSU proteome (231); Protein biosynthesis > ribosome biogenesis > large ribosomal subunit (LSU) > LSU processome (55)
